One subsystem of AGORA2 Enterococcus sp 7L76, a genome-scale metabolic model of Enterococcus sp 7L76, version 2.01: 154 reactions and 199 genes (part 2 of 2).

- Glycylleucine [extracellular space] + H+ [extracellular space] -> Glycylleucine [cytosol] + H+ [cytosol]. Transport of Glycylleucine by the Apical Pept1 Amino Acid Transporters, encoded by 657310.3.peg.1028 or (657310.3.peg.1383 and 657310.3.peg.1384 and 657310.3.peg.1385 and 657310.3.peg.1388) or 657310.3.peg.1497 or 657310.3.peg.2025 or 657310.3.peg.2060 or 657310.3.peg.2070 or (657310.3.peg.2085 and 657310.3.peg.2086 and 657310.3.peg.2088 and 657310.3.peg.2089) or 657310.3.peg.228 or (657310.3.peg.2676 and 657310.3.peg.2677).
- ATP [cytosol] + Glycyl-L-methionine [extracellular space] + H2O [cytosol] -> ADP [cytosol] + Glycyl-L-methionine [cytosol] + H+ [cytosol] + phosphate [cytosol]. Glycyl-L-methionine transport via ABC system, encoded by 657310.3.peg.1028 or (657310.3.peg.1383 and 657310.3.peg.1384 and 657310.3.peg.1385 and 657310.3.peg.1388) or 657310.3.peg.1497 or 657310.3.peg.2025 or 657310.3.peg.2060 or 657310.3.peg.2070 or (657310.3.peg.2085 and 657310.3.peg.2086 and 657310.3.peg.2088 and 657310.3.peg.2089) or 657310.3.peg.228 or (657310.3.peg.2676 and 657310.3.peg.2677).
- ATP [cytosol] + Glycylphenylalanine [extracellular space] + H2O [cytosol] -> ADP [cytosol] + Glycylphenylalanine [cytosol] + H+ [cytosol] + phosphate [cytosol]. Glycyl-L-phenylalanine transport via ABC system, encoded by 657310.3.peg.1028 or (657310.3.peg.1383 and 657310.3.peg.1384 and 657310.3.peg.1385 and 657310.3.peg.1388) or 657310.3.peg.1497 or 657310.3.peg.2025 or 657310.3.peg.2060 or 657310.3.peg.2070 or (657310.3.peg.2085 and 657310.3.peg.2086 and 657310.3.peg.2088 and 657310.3.peg.2089) or 657310.3.peg.228 or (657310.3.peg.2676 and 657310.3.peg.2677).
- ATP [cytosol] + Glycylproline [extracellular space] + H2O [cytosol] -> ADP [cytosol] + Glycylproline [cytosol] + H+ [cytosol] + phosphate [cytosol]. Glycyl-L-proline transport via ABC system, encoded by 657310.3.peg.1028 or (657310.3.peg.1383 and 657310.3.peg.1384 and 657310.3.peg.1385 and 657310.3.peg.1388) or 657310.3.peg.1497 or 657310.3.peg.2025 or 657310.3.peg.2060 or 657310.3.peg.2070 or (657310.3.peg.2085 and 657310.3.peg.2086 and 657310.3.peg.2088 and 657310.3.peg.2089) or 657310.3.peg.228 or (657310.3.peg.2676 and 657310.3.peg.2677).
- ATP [cytosol] + Glycyl-L-tyrosine [extracellular space] + H2O [cytosol] -> ADP [cytosol] + Glycyl-L-tyrosine [cytosol] + H+ [cytosol] + phosphate [cytosol]. Glycyl-L-tyrosine transport via ABC system, encoded by 657310.3.peg.1028 or (657310.3.peg.1383 and 657310.3.peg.1384 and 657310.3.peg.1385 and 657310.3.peg.1388) or 657310.3.peg.1497 or 657310.3.peg.2025 or 657310.3.peg.2060 or 657310.3.peg.2070 or (657310.3.peg.2085 and 657310.3.peg.2086 and 657310.3.peg.2088 and 657310.3.peg.2089) or 657310.3.peg.228 or (657310.3.peg.2676 and 657310.3.peg.2677).
- Glycine [extracellular space] + H+ [extracellular space] <-> Glycine [cytosol] + H+ [cytosol]. Glycine Reversible Transport via Proton Symport, encoded by 657310.3.2335_7.peg.
- H2O [extracellular space] <-> H2O [cytosol]. H2O Transport via Diffusion, no gene assigned.
- ATP [cytosol] + H2O [cytosol] + Hg2+ [cytosol] -> ADP [cytosol] + H+ [cytosol] + Hg2+ [extracellular space] + phosphate [cytosol]. Mercury (Hg+2) ABC transporter, encoded by 657310.3.peg.1434 or 657310.3.peg.1560 or 657310.3.peg.2008 or 657310.3.peg.2721 or 657310.3.peg.910.
- H+ [extracellular space] + L-histidine [extracellular space] <-> H+ [cytosol] + L-histidine [cytosol]. L-histidine reversible transport via proton symport, no gene assigned.
- 4-Amino-5-hydroxymethyl-2-methylpyrimidine [extracellular space] + ATP [cytosol] + H2O [cytosol] -> 4-Amino-5-hydroxymethyl-2-methylpyrimidine [cytosol] + ADP [cytosol] + H+ [cytosol] + phosphate [cytosol]. Hydroxymethylpyrimidine transport via ABC, encoded by 657310.3.1077_28.peg or 657310.3.1079_26.peg.
- Hypoxanthine [extracellular space] <-> Hypoxanthine [cytosol]. Hypoxanthine Transport, encoded by 657310.3.peg.1940 or 657310.3.peg.2299.
- H+ [extracellular space] + L-isoleucine [extracellular space] <-> H+ [cytosol] + L-isoleucine [cytosol]. L-isoleucine reversible transport via proton symport, encoded by 657310.3.peg.813.
- H+ [extracellular space] + Lactulose [extracellular space] <-> H+ [cytosol] + Lactulose [cytosol]. Lactulose transport via proton symport, no gene assigned.
- ATP [cytosol] + H2O [cytosol] + Lactose [extracellular space] -> ADP [cytosol] + H+ [cytosol] + Lactose [cytosol] + phosphate [cytosol]. lactose transport via ABC system (import), no gene assigned.
- H+ [extracellular space] + L-leucine [extracellular space] <-> H+ [cytosol] + L-leucine [cytosol]. L-leucine reversible transport via proton symport, encoded by 657310.3.peg.813.
- H+ [extracellular space] + L-lysine [extracellular space] <-> H+ [cytosol] + L-lysine [cytosol]. L-lysine reversible transport via proton symport, encoded by 657310.3.816_25.peg or 657310.3.817_27.peg.
- ATP [cytosol] + H2O [cytosol] + Maltohexaose [extracellular space] -> ADP [cytosol] + H+ [cytosol] + Maltohexaose [cytosol] + phosphate [cytosol]. maltohexaose transport via ABC system, encoded by (657310.3.peg.2625 and 657310.3.peg.2626 and 657310.3.peg.2627) or (657310.3.peg.543 and 657310.3.peg.544).
- ATP [cytosol] + H2O [cytosol] + maltotriose [extracellular space] -> ADP [cytosol] + H+ [cytosol] + maltotriose [cytosol] + phosphate [cytosol]. Maltotriose transport via ABC system (EC 3.6.3), encoded by (657310.3.peg.2625 and 657310.3.peg.2626 and 657310.3.peg.2627) or (657310.3.peg.2625 and 657310.3.peg.2627 and 657310.3.peg.543 and 657310.3.peg.544).
- ATP [cytosol] + H2O [cytosol] + Maltose [extracellular space] -> ADP [cytosol] + H+ [cytosol] + Maltose [cytosol] + phosphate [cytosol]. maltose transport via ABC system (EC 3.6.3.19), encoded by 657310.3.peg.1359 or (657310.3.peg.2625 and 657310.3.peg.2626 and 657310.3.peg.2627) or (657310.3.peg.2625 and 657310.3.peg.2627 and 657310.3.peg.543 and 657310.3.peg.544) or (657310.3.peg.530 and 657310.3.peg.531 and 657310.3.peg.532).
- Maltose [extracellular space] + Phosphoenolpyruvate [cytosol] -> Maltose 6-phosphate [cytosol] + Pyruvate [cytosol]. maltose transport via PEP:Pyr PTS, encoded by (657310.3.peg.1339 and 657310.3.peg.1648) or (657310.3.peg.1648 and 657310.3.peg.2606 and 657310.3.peg.2607) or (657310.3.peg.1648 and 657310.3.peg.2606 and 657310.3.peg.2607).
- ATP [cytosol] + H2O [cytosol] + D-Mannose [extracellular space] -> ADP [cytosol] + H+ [cytosol] + D-Mannose [cytosol] + phosphate [cytosol]. mannose transport via ABC transporter, no gene assigned.
- D-Mannose [extracellular space] + Phosphoenolpyruvate [cytosol] -> D-Mannose 6-phosphate [cytosol] + Pyruvate [cytosol]. D-mannose transport via PEP:Pyr PTS, encoded by (657310.3.peg.1488 and 657310.3.peg.1490 and 657310.3.peg.1648) or (657310.3.peg.1648 and 657310.3.peg.1771 and 657310.3.peg.1772) or (657310.3.peg.1648 and 657310.3.peg.1959 and 657310.3.peg.1960 and 657310.3.peg.1961) or (657310.3.peg.1648 and 657310.3.peg.2198 and 657310.3.peg.2199) or (657310.3.peg.1648 and 657310.3.peg.2598 and 657310.3.peg.2599 and 657310.3.peg.2600 and 657310.3.peg.2601) or (657310.3.peg.1648 and 657310.3.peg.306 and 657310.3.peg.307 and 657310.3.peg.308 and 657310.3.peg.309) or 657310.3.peg.2026.
- ATP [cytosol] + H2O [cytosol] + L-methionyl-L-alanine [extracellular space] -> ADP [cytosol] + H+ [cytosol] + L-methionyl-L-alanine [cytosol] + phosphate [cytosol]. L-methionyl-L-alanine transport via ABC system, encoded by 657310.3.peg.1028 or (657310.3.peg.1383 and 657310.3.peg.1384 and 657310.3.peg.1385 and 657310.3.peg.1388) or 657310.3.peg.1497 or 657310.3.peg.2025 or 657310.3.peg.2060 or 657310.3.peg.2070 or (657310.3.peg.2085 and 657310.3.peg.2086 and 657310.3.peg.2088 and 657310.3.peg.2089) or 657310.3.peg.228 or (657310.3.peg.2676 and 657310.3.peg.2677).
- ATP [cytosol] + H2O [cytosol] + D-Methionine [extracellular space] -> ADP [cytosol] + H+ [cytosol] + D-Methionine [cytosol] + phosphate [cytosol]. D-methionine transport via ABC system, encoded by (657310.3.peg.2184 and 657310.3.peg.2185) or (657310.3.peg.452 and 657310.3.peg.453) or (657310.3.peg.751 and 657310.3.peg.752).
- ATP [cytosol] + H2O [cytosol] + L-Methionine Sulfoxide [extracellular space] -> ADP [cytosol] + H+ [cytosol] + L-Methionine Sulfoxide [cytosol] + phosphate [cytosol]. L-methionine S-oxide transport via ABC system, encoded by (657310.3.peg.2184 and 657310.3.peg.2185) or (657310.3.peg.452 and 657310.3.peg.453) or (657310.3.peg.751 and 657310.3.peg.752).
- ATP [cytosol] + H2O [cytosol] + L-methionine-R-sulfoxide [extracellular space] -> ADP [cytosol] + H+ [cytosol] + L-methionine-R-sulfoxide [cytosol] + phosphate [cytosol]. L-methionine R-oxide transport via ABC system, encoded by (657310.3.peg.2184 and 657310.3.peg.2185) or (657310.3.peg.452 and 657310.3.peg.453) or (657310.3.peg.751 and 657310.3.peg.752).
- ATP [cytosol] + H2O [cytosol] + L-methionine [extracellular space] -> ADP [cytosol] + H+ [cytosol] + L-methionine [cytosol] + phosphate [cytosol]. L-methionine transport via ABC system, encoded by 657310.3.2184_25.peg or 657310.3.2186_23.peg or 657310.3.2278_23.peg or 657310.3.452_25.peg or 657310.3.454_23.peg or 657310.3.460_28.peg or 657310.3.461_28.peg or 657310.3.462_27.peg or 657310.3.463_26.peg or 657310.3.751_25.peg or 657310.3.752_24.peg.
- D-Mannitol [extracellular space] + Phosphoenolpyruvate [cytosol] -> D-Mannitol 1-phosphate [cytosol] + Pyruvate [cytosol]. mannitol transport via PEP:Pyr PTS, encoded by (657310.3.peg.1648 and 657310.3.peg.1817 and 657310.3.peg.1818 and 657310.3.peg.1820 and 657310.3.peg.1822) or (657310.3.peg.1648 and 657310.3.peg.1818 and 657310.3.peg.1820 and 657310.3.peg.1822).
- ATP [cytosol] + H2O [cytosol] + Mn2+ [extracellular space] -> ADP [cytosol] + H+ [cytosol] + Mn2+ [cytosol] + phosphate [cytosol]. manganese transport via ABC system (EC 3.6.3.35), encoded by 657310.3.peg.447 and 657310.3.peg.448 and 657310.3.peg.449.
- H+ [extracellular space] + Mn2+ [extracellular space] -> H+ [cytosol] + Mn2+ [cytosol]. manganese transport in via proton symport, encoded by 657310.3.peg.2063 or 657310.3.peg.266.
- ATP [cytosol] + H2O [cytosol] + Nicotinate [extracellular space] -> ADP [cytosol] + H+ [cytosol] + Nicotinate [cytosol] + phosphate [cytosol]. Nicotinic acid transport in via ABC transporter, encoded by 657310.3.1360.peg.
- H+ [extracellular space] + Sodium [cytosol] <-> H+ [cytosol] + Sodium [extracellular space]. Sodium Proton Antiporter (H:Na Is 1:1), encoded by 657310.3.peg.1870 or 657310.3.peg.2836 or 657310.3.peg.2836.
- Ammonium [extracellular space] <-> Ammonium [cytosol]. Transport of Ammonium ion (EC 3.2.1.18), no gene assigned.
- NMN [extracellular space] -> NMN [cytosol]. NMN permease, encoded by 657310.3.1581_8.peg.
- O2 [extracellular space] <-> O2 [cytosol]. O2 Transport (Diffusion), no gene assigned.
- ATP [cytosol] + H2O [cytosol] + Lead [cytosol] -> ADP [cytosol] + H+ [cytosol] + Lead [extracellular space] + phosphate [cytosol]. Lead (Pb+2) ABC transporter, encoded by 657310.3.peg.1434 or 657310.3.peg.1560 or 657310.3.peg.2008 or 657310.3.peg.2721 or 657310.3.peg.910.
- H+ [extracellular space] + L-phenylalanine [extracellular space] <-> H+ [cytosol] + L-phenylalanine [cytosol]. L-phenylalanine reversible transport via proton symport, no gene assigned.
- ATP [cytosol] + H2O [cytosol] + phosphate [extracellular space] -> ADP [cytosol] + H+ [cytosol] + 2 phosphate [cytosol]. phosphate transport via ABC system (EC 3.6.3.27), encoded by 657310.3.peg.127 or (657310.3.peg.179 and 657310.3.peg.180 and 657310.3.peg.181 and 657310.3.peg.182 and 657310.3.peg.183).
- H+ [extracellular space] + phosphate [extracellular space] <-> H+ [cytosol] + phosphate [cytosol]. Transport of Orthophosphate (EC 3.2.1.18), encoded by 657310.3.peg.697.
- Sodium [extracellular space] + (R)-Pantothenate [extracellular space] -> Sodium [cytosol] + (R)-Pantothenate [cytosol]. Pantothenate sodium symporter, no gene assigned.
- H+ [cytosol] + Diphosphate [cytosol] -> H+ [extracellular space] + Diphosphate [extracellular space]. Diphosphate export via proton symport, encoded by 657310.3.peg.697.
- ATP [cytosol] + H2O [cytosol] + L-proline [extracellular space] -> ADP [cytosol] + H+ [cytosol] + phosphate [cytosol] + L-proline [cytosol]. L-proline transport via ABC system, encoded by 657310.3.peg.1682 and 657310.3.peg.1683.
- ATP [cytosol] + H2O [cytosol] + Putrescine [extracellular space] -> ADP [cytosol] + H+ [cytosol] + phosphate [cytosol] + Putrescine [cytosol]. Putrescine-ABC transport (EC 3.6.3.31), encoded by (657310.3.peg.2476 and 657310.3.peg.2477 and 657310.3.peg.2478 and 657310.3.peg.2479) or (657310.3.peg.962 and 657310.3.peg.963 and 657310.3.peg.964 and 657310.3.peg.965).
- Pyridoxal [extracellular space] <-> Pyridoxal [cytosol]. Transport of Pyridoxal, no gene assigned.
- R406 [cytosol] -> R406 [extracellular space]. beta-glucuronidase reaction product export R406, no gene assigned.
- H+ [extracellular space] + R788 (Fostamatinib) [extracellular space] -> H+ [cytosol] + R788 (Fostamatinib) [cytosol]. R788 (Fostamatinib) transport in via proton symport, no gene assigned.
- H+ [extracellular space] + Riboflavin [extracellular space] -> H+ [cytosol] + Riboflavin [cytosol]. riboflavin transport in via proton symport, encoded by 657310.3.peg.2803.
- Riboflavin [extracellular space] <-> Riboflavin [cytosol]. Postulated Transport Reaction, encoded by 657310.3.2688.peg.
- Phosphoenolpyruvate [cytosol] + Salicin [extracellular space] -> Pyruvate [cytosol] + Salicin 6-phosphate [cytosol]. salicin transport via PEP:Pyr PTS, encoded by (657310.3.peg.1648 and 657310.3.peg.1897) or (657310.3.peg.1648 and 657310.3.peg.1897) or (657310.3.peg.1648 and 657310.3.peg.1897) or (657310.3.peg.1648 and 657310.3.peg.2865) or (657310.3.peg.1648 and 657310.3.peg.2865) or (657310.3.peg.1648 and 657310.3.peg.2865) or (657310.3.peg.1648 and 657310.3.peg.888) or (657310.3.peg.1648 and 657310.3.peg.888) or (657310.3.peg.1648 and 657310.3.peg.888).
- Phosphoenolpyruvate [cytosol] + D-glucitol [extracellular space] -> Pyruvate [cytosol] + D-Sorbitol 6-phosphate [cytosol]. D sorbitol transport via PEPPyr PTS, encoded by (657310.3.peg.1648 and 657310.3.peg.2326 and 657310.3.peg.2327 and 657310.3.peg.2328) or (657310.3.peg.1648 and 657310.3.peg.2327 and 657310.3.peg.2328 and 657310.3.peg.892).
- H+ [extracellular space] + L-serine [extracellular space] <-> H+ [cytosol] + L-serine [cytosol]. L-serine reversible transport via proton symport, encoded by 657310.3.peg.2335.
- H+ [extracellular space] + sulfate [extracellular space] <-> H+ [cytosol] + sulfate [cytosol]. sulfate transport in via proton symport, encoded by 657310.3.peg.1374 or 657310.3.peg.1989.
- ATP [cytosol] + H2O [cytosol] + Spermidine [extracellular space] -> ADP [cytosol] + H+ [cytosol] + phosphate [cytosol] + Spermidine [cytosol]. spermidine transport via ABC system (EC 3.6.3.31), encoded by (657310.3.peg.2476 and 657310.3.peg.2477 and 657310.3.peg.2478 and 657310.3.peg.2479) or (657310.3.peg.962 and 657310.3.peg.963 and 657310.3.peg.964 and 657310.3.peg.965).
- H+ [extracellular space] + Succinate [extracellular space] <-> H+ [cytosol] + Succinate [cytosol]. succinate transport via proton symport, no gene assigned.
- Phosphoenolpyruvate [cytosol] + Sucrose [extracellular space] -> Pyruvate [cytosol] + Sucrose 6-phosphate [cytosol]. sucrose transport via PEP:Pyr PTS (EC 2.7.1.69), encoded by (657310.3.peg.1648 and 657310.3.peg.2859 and 657310.3.peg.2860) or (657310.3.peg.1648 and 657310.3.peg.2859 and 657310.3.peg.2860) or (657310.3.peg.1648 and 657310.3.peg.690).
- ATP [cytosol] + H2O [cytosol] + Thiamin [extracellular space] -> ADP [cytosol] + H+ [cytosol] + phosphate [cytosol] + Thiamin [cytosol]. thiamine transport via ABC system, encoded by 657310.3.2037.peg.
- H+ [cytosol] + Thiamin [extracellular space] <-> H+ [extracellular space] + Thiamin [cytosol]. Thiamine Transport in via Proton Antiport, encoded by 657310.3.peg.2249.
- Phosphoenolpyruvate [cytosol] + Trehalose [extracellular space] -> Pyruvate [cytosol] + alpha,alpha-Trehalose 6-phosphate [cytosol]. trehalose transport via PEP:Pyr PTS (EC 2.7.1.69), encoded by 657310.3.peg.1648 and 657310.3.peg.520.
- H+ [extracellular space] + L-tryptophan [extracellular space] <-> H+ [cytosol] + L-tryptophan [cytosol]. L-tryptophan reversible transport via proton symport, no gene assigned.
- H+ [extracellular space] + L-tyrosine [extracellular space] <-> H+ [cytosol] + L-tyrosine [cytosol]. L-tyrosine reversible transport via proton symport, encoded by 657310.3.1720.peg.
- H+ [extracellular space] + uracil [extracellular space] -> H+ [cytosol] + uracil [cytosol]. uracil transport in via proton symport, encoded by 657310.3.peg.143 or 657310.3.peg.2249.
- H+ [extracellular space] + L-valine [extracellular space] <-> H+ [cytosol] + L-valine [cytosol]. L-valine reversible transport via proton symport, encoded by 657310.3.peg.813.
- H+ [extracellular space] + Xanthine [extracellular space] -> H+ [cytosol] + Xanthine [cytosol]. xanthine transport in via proton symport, encoded by 657310.3.559.peg or 657310.3.685.peg.
- ATP [cytosol] + H2O [cytosol] + Zinc [extracellular space] -> ADP [cytosol] + H+ [cytosol] + phosphate [cytosol] + Zinc [cytosol]. zinc transport via ABC system (EC 3.6.3.5), encoded by 657310.3.peg.2670 and 657310.3.peg.2671 and 657310.3.peg.2672.
- L-glutamate [extracellular space] + Sodium [extracellular space] -> L-glutamate [cytosol] + Sodium [cytosol]. Major Facilitator (Mfs) Tcdb:2.A.18.6.3, encoded by 657310.3.peg.1837.
- Chloride [extracellular space] <-> Chloride [cytosol]. Major Facilitator(MFS) TCDB:2.A.1.14.6, encoded by 657310.3.peg.720 and 657310.3.peg.721.
- 7-Aminoclonazepam [extracellular space] <-> 7-Aminoclonazepam [cytosol]. 7-Aminoclonazepam transport, reversible, hypothetical reaction, no gene assigned.
- 7-Amino Nitrozepam [extracellular space] <-> 7-Amino Nitrozepam [cytosol]. 7-Amino Nitrozepam transport, reversible, hypothetical reaction, no gene assigned.
- Chloramphenicol [extracellular space] <-> Chloramphenicol [cytosol]. Chloramphenicol transport, reversible, hypothetical reaction, no gene assigned.
- Clonazepam [extracellular space] <-> Clonazepam [cytosol]. Clonazepam transport, reversible, hypothetical reaction, no gene assigned.
- Nitrosochloramphenicol [extracellular space] <-> Nitrosochloramphenicol [cytosol]. Nitrosochloramphenicol transport, reversible, hypothetical reaction, no gene assigned.
- Nitrazepam, Benzalin, Neozepam [extracellular space] <-> Nitrazepam, Benzalin, Neozepam [cytosol]. Nitrazepam transport, reversible, hypothetical reaction, no gene assigned.
- ATP [cytosol] + Cu2+ [extracellular space] + H2O [cytosol] -> ADP [cytosol] + Cu2+ [cytosol] + H+ [cytosol] + phosphate [cytosol]. Copper transport via ABC system (EC 3.6.3.4), encoded by 657310.3.peg.1434 or 657310.3.peg.1560 or 657310.3.peg.1868 or 657310.3.peg.2008 or 657310.3.peg.2721 or 657310.3.peg.910.
- ATP [cytosol] + Cu2+ [cytosol] + H2O [cytosol] -> ADP [cytosol] + Cu2+ [extracellular space] + H+ [cytosol] + phosphate [cytosol]. Copper export via ATPase (EC 3.6.3, 3.6.3.4), encoded by 657310.3.peg.1434 or 657310.3.peg.1560 or 657310.3.peg.1868 or 657310.3.peg.2008 or 657310.3.peg.2721 or 657310.3.peg.910.
- potassium [extracellular space] <-> potassium [cytosol]. potassium transport via uniport reversible (facilitated diffusion), no gene assigned.
- H+ [extracellular space] + potassium [cytosol] -> H+ [cytosol] + potassium [extracellular space]. potassium proton antiporter irreversible, encoded by 657310.3.peg.1871 or 657310.3.peg.1914.
- ATP [cytosol] + H2O [cytosol] + magnesium [extracellular space] -> ADP [cytosol] + H+ [cytosol] + magnesium [cytosol] + phosphate [cytosol]. magnesium transport via ABC system (EC 3.6.3.2), no gene assigned.
- magnesium [cytosol] <-> magnesium [extracellular space]. magnesium transport in/out via permease (no H+), encoded by 657310.3.peg.1310.
- ATP [cytosol] + H2O [cytosol] + D-ribose [cytosol] -> ADP [cytosol] + H+ [cytosol] + phosphate [cytosol] + D-ribose [extracellular space]. D-ribose transport out via ABC system, encoded by 657310.3.peg.1945.
- ATP [cytosol] + H2O [cytosol] + D-ribose [extracellular space] -> ADP [cytosol] + H+ [cytosol] + phosphate [cytosol] + D-ribose [cytosol]. D-ribose transport via ABC system (EC 3.6.3.17), encoded by 657310.3.peg.1944 and 657310.3.peg.1945.

Subsystem: Transport, extracellular